Organism: Bacteroides sp. D20
Category: Metabolic
Propagated by homology from PW002096

Description
2-O-α-Mannosyl-D-glycerate (MG; also named as Alpha-Mannosylglycerate) is an organic compound that will affect the osmosis in hyperthermophilic archaea and bacteria. In E.coli, 2-O-α-mannosyl-D-glycerate PTS permease (mngA) import MG into cell, and then phosphorylate MG to 2-O-(6-phospho-α-mannosyl)-D-glycerate by phosphocarrier protein HPr. 2-O-(6-phospho-α-mannosyl)-D-glycerate is converted to glyceric acid as well as mannose 6-phosphate by alpha-mannosidase mngB. Finally, glyceric acid is catalyzed to 2-Phospho-D-glyceric acid with ATP as energy source by Glycerate kinase 2. E.coli can't use MG as osmotic stress protection, but it can use MG as a carbon source.

Genes in the diagram
HMPREF0969_03609

Compounds and other labels in the diagram
2(α-D-Mannosyl)-D-glycerate; 2-O-(6-Phospho-α-mannosyl)-D-glycerate; 2-Phospho-D-glyceric acid; Adenosine diphosphate; Adenosine triphosphate; Gluconeogenesis; Glyceric acid; Hydrogen Ion; L-Malic acid; Mannose 6-phosphate; Water

Pathway: 2-O-alpha-Mannosyl-D-glycerate Degradation (PW510437)